# Benzoate degradation - Sulfobacillus thermotolerans
KEGG pathway sthr00362
Organism: Sulfobacillus thermotolerans (Prokaryotes > Bacteria > Clostridia > Sulfobacillus)
The steps and any description are KEGG's general ones. This genome's genes are matched to them by orthology.
Class: Metabolism > Xenobiotics biodegradation and metabolism

Reactions
- Cyclohexane-1-carboxylate => Cyclohexane-1-carbonyl-CoA. Cyclohexane-1-carboxylate + CoA + ATP <=> Cyclohexane-1-carbonyl-CoA + AMP + Diphosphate (R05620, EC 6.2.1.-). Catalysed by cyclohexanecarboxylate-CoA ligase: BXT84_09505, BXT84_09595.
- Cyclohexane-1-carboxylate => trans-4-Hydroxycyclohexanecarboxylate. Cyclohexane-1-carboxylate + 2 Reduced ferredoxin + Oxygen + 2 H+ <=> trans-4-Hydroxycyclohexanecarboxylate + 2 Oxidized ferredoxin + H2O (R13327, EC 1.14.15.40). Catalysed by 3-phenylpropionate/trans-cinnamate dioxygenase ferredoxin reductase component: BXT84_06025.
- 3-Oxoadipyl-CoA => Succinyl-CoA + Acetyl-CoA. Succinyl-CoA + Acetyl-CoA <=> CoA + 3-Oxoadipyl-CoA (R00829, EC 2.3.1.16). Catalysed by acetyl-CoA acyltransferase: BXT84_07390.
- 3-Oxopimeloyl-CoA => Glutaryl-CoA. 3-Oxopimeloyl-CoA + CoA <=> Glutaryl-CoA + Acetyl-CoA (R05586, EC 2.3.1.16). Catalysed by acetyl-CoA acyltransferase: BXT84_07390.
- Glutaryl-CoA => Crotonoyl-CoA. Glutaryl-CoA + Electron-transferring flavoprotein <=> Crotonoyl-CoA + Reduced electron-transferring flavoprotein + CO2 (R02488, EC 1.3.8.6). Catalysed by glutaryl-CoA dehydrogenase: BXT84_12090.
- Crotonoyl-CoA => (S)-3-Hydroxybutanoyl-CoA. (S)-3-Hydroxybutanoyl-CoA <=> Crotonoyl-CoA + H2O (R03026, EC 4.2.1.17). Catalysed by enoyl-CoA hydratase: BXT84_12400.
- (S)-3-Hydroxybutanoyl-CoA => Acetoacetyl-CoA. (S)-3-Hydroxybutanoyl-CoA + NADP+ <=> Acetoacetyl-CoA + NADPH + H+ (R01976, EC 1.1.1.157). Catalysed by 3-hydroxybutyryl-CoA dehydrogenase: BXT84_01140, BXT84_08595, BXT84_10100.
- Acetoacetyl-CoA => Acetyl-CoA. 2 Acetyl-CoA <=> CoA + Acetoacetyl-CoA (R00238, EC 2.3.1.16, 2.3.1.9). Catalysed by acetyl-CoA C-acetyltransferase: BXT84_08590; acetyl-CoA acyltransferase: BXT84_07390.
- Glutaconyl-1-CoA => Crotonoyl-CoA. Glutaconyl-1-CoA <=> Crotonoyl-CoA + CO2 (R03028, EC 1.3.8.6, 7.2.4.5). Catalysed by glutaconyl-CoA/methylmalonyl-CoA decarboxylase subunit gamma: BXT84_10245.
